MapMan bin: Secondary metabolism > terpenoids > terpene biosynthesis > isopentenyl phosphate kinase
Species: Utricularia gibba
Database: MapMan bin assignment (PLAZA 5.0)
Identifier: 9.1.4.1
Parent bin: Secondary metabolism > terpenoids > terpene biosynthesis

Genes assigned to this bin (1):
- unitig_699.g19912
